EMBL GEMs Alicyclobacillus acidiphilus NBRC 100859: Lipids
Organism: Alicyclobacillus acidiphilus NBRC 100859
7 reactions and 11 genes.
The model file names no subsystems; reactions are grouped by the subsystem or pathway that their identifiers have in BiGG, VMH, KEGG or MetaCyc, so a group may be only a fragment of its pathway.

1. Acetyl CoA C acyltransferase  decanoyl CoA (ACACT5r_1), EC 2.3.1.16
   Acetyl-CoA + Decanoyl CoA <-> 3-Oxododecanoyl-CoA + CoA  (cytosol)
   Genes: WP_067618559.1

2. Acetyl CoA C acyltransferase  dodecanoyl CoA (ACACT6r_1)
   Acetyl-CoA + Dodecanoyl CoA n C120CoA <-> 3-Oxotetradecanoyl-CoA + CoA  (cytosol)
   Genes: WP_067618559.1

3. Acyl CoA dehydrogenase  2 methylbutnoyl CoA (ACOAD20), EC 1.3.99.2
   O2 + 2 2-Methylbutanoyl-CoA -> 2 H2O + 2 Trans-2-Methylbut-2-enoyl-CoA  (cytosol)
   Genes: WP_067618306.1 or WP_067618871.1 or WP_067621379.1

4. Acyl CoA dehydrogenase  decanoyl CoA (ACOAD4_1), EC 1.1.1, 1.3.99.3
   NAD+ + Decanoyl CoA <-> Trans-Dec-2-enoyl-CoA + H+ + NADH  (cytosol)
   Genes: WP_067621379.1

5. Acyl CoA dehydrogenase  dodecanoyl CoA (ACOAD5_1)
   NAD+ + Dodecanoyl CoA n C120CoA <-> H+ + NADH + Trans Dodec 2 enoyl CoA  (cytosol)
   Genes: WP_067621379.1

6. 3 hydroxyacyl CoA dehydrogenase (HACOADr)
   NAD+ + 3-Hydroxy-2-methylpropanoate -> H+ + NADH + S Methylmalonate semialdehyde  (cytosol)
   Genes: WP_067618303.1

7. B-ketoacyl synthetase (n-C14:0) (KAS2), EC 2.3.1.41
   Acetyl-CoA + 17 H+ + 6 Malonyl-CoA + 12 NADPH -> 6 CO2 + 7 CoA + 5 H2O + 12 NADP+ + Tetradecanoate (n-C14:0)  (cytosol)
   Genes: WP_067618619.1 and WP_067621332.1 and WP_067621333.1 and WP_067621335.1 and WP_067621375.1 and WP_067625737.1